L-proline biosynthesis in Methanosarcina flavescens

Class: Amino-acid biosynthesis. Proteins placed by automatic annotation (unreviewed entries).

Sub-pathway: L-glutamate 5-semialdehyde from L-glutamate
Step 1 of 2: glutamate 5-kinase (EC 2.7.2.11). Genes: proB (AOB57_006275, A0A660HRG7)
  L-glutamate + ATP = L-glutamyl 5-phosphate + ADP [RHEA:14877]
Step 2 of 2: glutamate-5-semialdehyde dehydrogenase (EC 1.2.1.41). Genes: proA (AOB57_006280, A0A660HRF7)
  L-glutamate 5-semialdehyde + phosphate + NADP(+) = L-glutamyl 5-phosphate + NADPH + H(+) [RHEA:19541]

Sub-pathway: L-proline from L-glutamate 5-semialdehyde
Step 1 of 1: pyrroline-5-carboxylate reductase (EC 1.5.1.2). Genes: proC (AOB57_006270, A0A660HS03)
  L-proline + NADP(+) = (S)-1-pyrroline-5-carboxylate + NADPH + 2 H(+) [RHEA:14109]
  L-proline + NAD(+) = (S)-1-pyrroline-5-carboxylate + NADH + 2 H(+) [RHEA:14105]
